Pathway: Alcoholic liver disease - Moschus berezovskii (Chinese forest musk deer)
KEGG pathway mbez04936
Organism: Moschus berezovskii (Chinese forest musk deer) (Eukaryotes > Animals > Mammals > Artiodactyla)
Projected from a reference pathway through KEGG orthologs, so not all of it need apply to this organism.
Class: Human Diseases > Endocrine and metabolic disease

## Interactions and regulation (reference wiring, genes placed by orthology)
- Key: -> activation, -| inhibition, => induced expression, =| repressed expression, --- binding, -+- dissociation, ..> indirect effect, -/- lost interaction, ... state change.
- C2 -> C3
- C3 -> C3AR1
- C3AR1 -> NFKB1/RELA (indirect effect)
- NFKB1/RELA -/- NFKBIA
- NFKB1/RELA => TNF; IL1B; IL12A/IL12B; CXCL8
- C4A -> C3
- C5 -> C5AR1
- C5AR1 -> NFKB1/RELA (indirect effect)
- CD14 -> TLR4
- TLR4 -> the complex of MYD88 + TIRAP
- Ethanol -> C1QA/C1QB/C1QC
- Ethanol -> IL17A (indirect effect)
- IL17A -> the complex of IL17RA + IL17RC
- the complex of IL17RA + IL17RC -> NFKBIA (indirect effect)
- the complex of LY96 + TLR4 -> TICAM1
- TICAM1 -> the complex of TRAF3 + TRAF6
- MYD88 -> the complex of IRAK1 + IRAK4
- the complex of IRAK1 + IRAK4 -> TRAF6
- TRAF6 -> the complex of MAP3K7 + TAB1 + TAB2
- the complex of MAP3K7 + TAB1 + TAB2 -> CHUK/IKBKB/IKBKG (phosphorylation)
- CHUK/IKBKB/IKBKG phosphorylates NFKBIA
- TRAF3 -> the complex of TBK1 + IKBKE
- the complex of TBK1 + IKBKE -> IRF3 (phosphorylation)
- IRF3 => 129557109 [IFNA] group (129557109 [IFNA], 129557111 [IFNA], 129557266 [IFNA], 129557270 [IFNA], 129557271 [IFNA], 129557272 [IFNA], 129557274 [IFNA], 129557279 [IFNA], 129557285 [IFNA], 129557286 [IFNA]); 129557110 [IFNB] group (129557110 [IFNB], 129557288 [IFNB], 129557307 [IFNB], 129557308 [IFNB])
- NFKB1/RELA => 129561737 [CXCL1_2_3]/129562028 [CXCL1_2_3]/129562061 [CXCL1_2_3]
- FASLG -> FAS
- FAS -> FADD
- FADD -> CASP8
- CASP8 -> CASP3
- TNF -> TNFRSF1A
- TNFRSF1A -> the complex of FADD + TRADD; the complex of RIPK1 + TRADD
- TNFRSF1A -> SREBF1 (indirect effect)
- the complex of FADD + TRADD -> CASP8
- the complex of RIPK1 + TRADD -> the complex of MAP3K7 + TAB3 + TAB2
- the complex of MAP3K7 + TAB3 + TAB2 -> CHUK/IKBKB/IKBKG (phosphorylation)
- SREBF1 -> SREBF1 (indirect effect)
- SREBF1 => FASN; ACACA; SCD/SCD5; LPIN1/LPIN2/LPIN3
- TRA2B/TRA2A/129542633 [TRA2] -> LPIN1/LPIN2/LPIN3
- LPIN1/LPIN2/LPIN3 -> the complex of PPARA + PPARGC1A
- LPIN1/LPIN2/LPIN3 -| SREBF1
- the complex of PPARA + PPARGC1A => CPT1A; ACADVL; ACADM; ACOX1/ACOX3; FABP1
- ADIPOQ -> ADIPOR2/ADIPOR1
- ADIPOR2/ADIPOR1 -> Calcium cation (indirect effect)
- Calcium cation -> CAMKK2
- CAMKK2 -> PRKAA2 group (PRKAA2, PRKAA1, PRKAB2, PRKAB1, PRKAG1, PRKAG3, PRKAG2) (phosphorylation)
- PRKAA2 group -> PPARGC1A; MLYCD (phosphorylation)
- PRKAA2 group -| ACACB; ACACA (phosphorylation)
- PRKAA2 group -> NAD+
- PRKAA2 group -| SREBF1 (indirect effect)
- NAD+ -> SIRT1
- Ethanol -| ADIPOR2/ADIPOR1; PRKAA2 group (indirect effect)
- Ethanol -> NOX4
- NOX4 -> Reactive oxygen species
- Reactive oxygen species -| AKT2/AKT1/AKT3
- Reactive oxygen species -> MAP3K5; MAP2K3/MAP2K6; MAP3K14
- MAP3K5 -> MAP2K4/MAP2K7
- MAP2K4/MAP2K7 -> MAPK8/MAPK9/MAPK10 (phosphorylation)
- AKT2/AKT1/AKT3 -> CTNNB1/129561134 [CTNNB1] (phosphorylation)
- AKT2/AKT1/AKT3 -| GSK3B (phosphorylation)
- GSK3B -| CTNNB1/129561134 [CTNNB1] (phosphorylation)
- CTNNB1/129561134 [CTNNB1] -> TCF7 group (TCF7, TCF7L1, TCF7L2, LEF1)
- TCF7 group => CCND1
- MAP2K3/MAP2K6 -> MAPK12 group (MAPK12, MAPK11, MAPK13, MAPK14, 129545108 [P38])
- MAP3K14 -> CHUK/IKBKB/IKBKG
- NFKBIA -/- RELA/NFKB1
- Acetaldehyde -| PRKAA2 group (indirect effect)
- Malonyl-CoA -| CPT1A/CPT1B/CPT1C
- Reactive oxygen species -| PRKAA2 group (indirect effect)

## Genes
- ADH5 (129561460): alcohol dehydrogenase class-3 [K00121; EC 1.1.1.284, 1.1.1.1]
- ALDH2 (129542763): aldehyde dehydrogenase, mitochondrial [K00128; EC 1.2.1.3]
- ALDH3A2 (129544197): aldehyde dehydrogenase family 3 member A2 isoform X1 [K00128; EC 1.2.1.3]
- ALDH1B1 (129557337): LOW QUALITY PROTEIN: aldehyde dehydrogenase X, mitochondrial [K00128; EC 1.2.1.3]
- ALDH9A1 (129541305): 4-trimethylaminobutyraldehyde dehydrogenase [K00149; EC 1.2.1.47, 1.2.1.3]
- ACOX1 (129544702): peroxisomal acyl-coenzyme A oxidase 1 isoform X1 [K00232; EC 1.3.3.6]
- ACOX3 (129561597): peroxisomal acyl-coenzyme A oxidase 3 isoform X1 [K00232; EC 1.3.3.6]
- ACADM (129540823): medium-chain specific acyl-CoA dehydrogenase, mitochondrial [K00249; EC 1.3.8.7]
- SCD (129555447): stearoyl-CoA desaturase [K00507; EC 1.14.19.1]
- SCD5 (129561628): stearoyl-CoA desaturase 5 [K00507; EC 1.14.19.1]
- FASN (129544584): fatty acid synthase isoform X1 [K00665; EC 2.3.1.85]
- C2 (129543572): complement C2 [K01332; EC 3.4.21.43]
- MLYCD (129547221): malonyl-CoA decarboxylase, mitochondrial [K01578; EC 4.1.1.9]
- ACACB (129542700): acetyl-CoA carboxylase 2 isoform X1 [K01946; EC 6.4.1.2, 6.3.4.14, 2.1.3.15]
- CTNNB1 (129548107): catenin beta-1 [K02105]
- 129561134: catenin beta 1 [K02105]
- CASP3 (129549305): caspase-3 [K02187; EC 3.4.22.56]
- FADD (129548659): FAS-associated death domain protein [K02373]
- NFKB1 (129562101): nuclear factor NF-kappa-B p105 subunit isoform X1 [K02580]
- TCF7 (129558296): transcription factor 7 isoform X1 [K02620]
- RIPK1 (129543713): receptor-interacting serine/threonine-protein kinase 1 [K02861; EC 2.7.11.1]
- GSK3B (129561928): glycogen synthase kinase-3 beta isoform X1 [K03083; EC 2.7.11.26]
- TNF (129543262): tumor necrosis factor isoform X1 [K03156]
- TNFRSF1A (129535684): tumor necrosis factor receptor superfamily member 1A [K03158]
- TRADD (129547027): tumor necrosis factor receptor type 1-associated DEATH domain protein [K03171]
- TRAF3 (129550678): TNF receptor-associated factor 3 [K03174]
- TRAF6 (129554762): TNF receptor-associated factor 6 [K03175; EC 2.3.2.27]
- C1QA (129537823): complement C1q subcomponent subunit A [K03986]
- C1QB (129538397): complement C1q subcomponent subunit B [K03987]
- C1QC (129538391): complement C1q subcomponent subunit C [K03988]
- C4A (129543840): complement C4 [K03989]
- C3 (129558674): complement C3 [K03990]
- C5 (129557216): complement C5 [K03994]
- C3AR1 (129536333): C3a anaphylatoxin chemotactic receptor [K04009]
- C5AR1 (129546619): C5a anaphylatoxin chemotactic receptor 1 [K04010]
- FASLG (129551094): tumor necrosis factor ligand superfamily member 6 [K04389]
- FAS (129555563): tumor necrosis factor receptor superfamily member 6 [K04390]
- CD14 (129559352): monocyte differentiation antigen CD14 isoform X1 [K04391]
- CASP8 (129538041): caspase-8 [K04398; EC 3.4.22.61]
- TAB1 (129535825): TGF-beta-activated kinase 1 and MAP3K7-binding protein 1 [K04403]
- TAB2 (129560692): TGF-beta-activated kinase 1 and MAP3K7-binding protein 2 [K04404]
- MAP3K5 (129560696): mitogen-activated protein kinase kinase kinase 5 [K04426; EC 2.7.11.25]
- MAP3K7 (129560795): mitogen-activated protein kinase kinase kinase 7 [K04427; EC 2.7.11.25]
- MAP2K4 (129544045): dual specificity mitogen-activated protein kinase kinase 4 [K04430; EC 2.7.12.2]
- MAP2K7 (129558655): dual specificity mitogen-activated protein kinase kinase 7 isoform X1 [K04431; EC 2.7.12.2]
- MAP2K3 (129544242): dual specificity mitogen-activated protein kinase kinase 3 [K04432; EC 2.7.12.2]
- MAP2K6 (129544772): dual specificity mitogen-activated protein kinase kinase 6 isoform X1 [K04433; EC 2.7.12.2]
- MAPK8 (129555633): mitogen-activated protein kinase 8 isoform X1 [K04440; EC 2.7.11.24]
- MAPK9 (129559467): mitogen-activated protein kinase 9 isoform X1 [K04440; EC 2.7.11.24]
- MAPK10 (129561625): mitogen-activated protein kinase 10 [K04440; EC 2.7.11.24]
- MAPK12 (129537071): mitogen-activated protein kinase 12 isoform X1 [K04441; EC 2.7.11.24]
- MAPK11 (129537073): mitogen-activated protein kinase 11 isoform X1 [K04441; EC 2.7.11.24]
- MAPK13 (129543604): mitogen-activated protein kinase 13 [K04441; EC 2.7.11.24]
- MAPK14 (129543888): mitogen-activated protein kinase 14 isoform X1 [K04441; EC 2.7.11.24]
- 129545108: mitogen-activated protein kinase 14-like [K04441; EC 2.7.11.24]
- AKT2 (129546814): RAC-beta serine/threonine-protein kinase [K04456; EC 2.7.11.1]
- AKT1 (129550706): RAC-alpha serine/threonine-protein kinase [K04456; EC 2.7.11.1]
- AKT3 (129551602): RAC-gamma serine/threonine-protein kinase isoform X1 [K04456; EC 2.7.11.1]
- MAP3K14 (129544511): mitogen-activated protein kinase kinase kinase 14 isoform X1 [K04466; EC 2.7.11.25]
- CHUK (129555451): inhibitor of nuclear factor kappa-B kinase subunit alpha isoform X1 [K04467; EC 2.7.11.10]
- TCF7L1 (129538967): transcription factor 7-like 1 [K04490]
- TCF7L2 (129555340): transcription factor 7-like 2 isoform X1 [K04491]
- LEF1 (129561748): lymphoid enhancer-binding factor 1 isoform X1 [K04492]
- CCND1 (129548664): G1/S-specific cyclin-D1 [K04503]
- IL1B (129539906): interleukin-1 beta [K04519]
- MYD88 (129548144): myeloid differentiation primary response protein MyD88 [K04729]
- IRAK1 (129564634): interleukin-1 receptor-associated kinase 1 isoform X1 [K04730; EC 2.7.11.1]
- IRAK4 (129536594): interleukin-1 receptor-associated kinase 4 isoform X1 [K04733; EC 2.7.11.1]
- NFKBIA (129550521): NF-kappa-B inhibitor alpha [K04734]
- RELA (129548767): transcription factor p65 [K04735]
- IL17RA (129535725): interleukin-17 receptor A isoform X1 [K05164]
- IL17RC (129548065): interleukin-17 receptor C isoform X1 [K05166]
- LBP (129555808): lipopolysaccharide-binding protein [K05399]
- 129563423: lipopolysaccharide-binding protein-like [K05399]
- LY96 (129560142): lymphocyte antigen 96 isoform X1 [K05400]
- TIRAP (129548945): toll/interleukin-1 receptor domain-containing adapter protein isoform X1 [K05403]
- IL12A (129551055): interleukin-12 subunit alpha [K05406]
- TBK1 (129536260): serine/threonine-protein kinase TBK1 isoform X1 [K05410; EC 2.7.11.10]
- IRF3 (129546536): interferon regulatory factor 3 isoform X1 [K05411]
- 129557109: interferon alpha [K05414]
- 129557111: interferon alpha [K05414]
- 129557266: interferon alpha [K05414]
- 129557270: interferon alpha [K05414]
- 129557271: interferon alpha [K05414]
- 129557272: interferon alpha [K05414]
- 129557274: interferon alpha [K05414]
- 129557279: interferon alpha [K05414]
- 129557285: interferon alpha [K05414]
- 129557286: interferon alpha [K05414]
- 129557110: interferon beta [K05415]
- 129557288: interferon beta [K05415]
- 129557307: interferon beta [K05415]
- 129557308: interferon beta [K05415]
- IL12B (129558692): interleukin-12 subunit beta isoform X1 [K05425]
- IL17A (129543569): interleukin-17A [K05489]
- 129561737: C-X-C motif chemokine 1/2/3 [K05505]
- 129562028: C-X-C motif chemokine 1/2/3 [K05505]
- 129562061: C-X-C motif chemokine 1/2/3 [K05505]
- TICAM1 (129558739): TIR domain-containing adapter molecule 1 [K05842]
- SREBF1 (129544226): sterol regulatory element-binding protein 1 isoform X1 [K07197]
- PRKAA2 (129540466): 5'-AMP-activated protein kinase catalytic subunit alpha-2 isoform X1 [K07198; EC 2.7.11.31]
- PRKAA1 (129553297): 5'-AMP-activated protein kinase catalytic subunit alpha-1 [K07198; EC 2.7.11.31]
- PRKAB2 (129541115): 5'-AMP-activated protein kinase subunit beta-2 [K07199]
- PRKAB1 (129542622): 5'-AMP-activated protein kinase subunit beta-1 [K07199]
- PRKAG1 (129536744): 5'-AMP-activated protein kinase subunit gamma-1 isoform X1 [K07200]
- PRKAG3 (129537811): 5'-AMP-activated protein kinase subunit gamma-3 isoform X1 [K07200]
- PRKAG2 (129552799): 5'-AMP-activated protein kinase subunit gamma-2 isoform X1 [K07200]
- FOXO1 (129556309): forkhead box protein O1 [K07201]
- PPARGC1A (129561477): peroxisome proliferator-activated receptor gamma coactivator 1-alpha isoform X1 [K07202]
- IKBKB (129549430): inhibitor of nuclear factor kappa-B kinase subunit beta [K07209; EC 2.7.11.10]
- IKBKG (129564146): NF-kappa-B essential modulator isoform X1 [K07210]
- IKBKE (129551739): inhibitor of nuclear factor kappa-B kinase subunit epsilon isoform X1 [K07211; EC 2.7.11.10]
- PPARA (129537147): peroxisome proliferator-activated receptor alpha isoform X1 [K07294]
- ADIPOQ (129544672): adiponectin isoform X1 [K07296]
- ADIPOR2 (129536335): adiponectin receptor protein 2 isoform X1 [K07297]
- ADIPOR1 (129551182): adiponectin receptor protein 1 [K07297]
- CAMKK2 (129542224): calcium/calmodulin-dependent protein kinase kinase 2 isoform X1 [K07359; EC 2.7.11.17]
- CYP2E1 (129555934): cytochrome P450 2E1 [K07415; EC 1.14.14.-]
- FABP1 (129539875): fatty acid-binding protein 1, liver [K08750]
- CPT1A (129548669): carnitine O-palmitoyltransferase 1, liver isoform isoform X1 [K08765; EC 2.3.1.21]
- FOXO3 (129561025): forkhead box protein O3 [K09408]
- ACADVL (129542624): very long-chain specific acyl-CoA dehydrogenase, mitochondrial [K09479; EC 1.3.8.9]
- CXCL8 (129562064): interleukin-8 [K10030]
- TLR4 (129557207): toll-like receptor 4 [K10160]
- ACACA (129539674): acetyl-CoA carboxylase 1 isoform X1 [K11262; EC 6.4.1.2, 6.3.4.14, 2.1.3.15]
- SIRT1 (129555789): NAD-dependent protein deacetylase sirtuin-1 [K11411; EC 2.3.1.286]
- TAB3 (129564156): TGF-beta-activated kinase 1 and MAP3K7-binding protein 3 isoform X1 [K12793]
- 129542633: transformer-2 protein [K12897]
- TRA2B (129544784): transformer-2 protein [K12897]
- TRA2A (129552309): transformer-2 protein [K12897]
- 129561707: LOW QUALITY PROTEIN: all-trans-retinol dehydrogenase [NAD(+)] ADH7-like [K13951; EC 1.1.1.1]
- 129561983: alcohol dehydrogenase S chain-like [K13951; EC 1.1.1.1]
- 129561705: alcohol dehydrogenase 6-like [K13952; EC 1.1.1.1]
- ADH4 (129561913): all-trans-retinol dehydrogenase [NAD(+)] ADH4 [K13980; EC 1.1.1.1]
- ALDH7A1 (129557992): alpha-aminoadipic semialdehyde dehydrogenase isoform X1 [K14085; EC 1.2.1.31, 1.2.1.8, 1.2.1.3]
- LPIN1 (129539000): phosphatidate phosphatase LPIN1 isoform X1 [K15728; EC 3.1.3.4]
- LPIN2 (129549758): phosphatidate phosphatase LPIN2 isoform X1 [K15728; EC 3.1.3.4]
- LPIN3 (129563584): phosphatidate phosphatase LPIN3 isoform X1 [K15728; EC 3.1.3.4]
- CPT1B (129536550): carnitine O-palmitoyltransferase 1, muscle isoform isoform X1 [K19523; EC 2.3.1.21]
- CPT1C (129546531): carnitine O-palmitoyltransferase 1, brain isoform [K19524; EC 2.3.1.21]
- NOX4 (129549082): NADPH oxidase 4 isoform X1 [K21423; EC 1.6.3.-]
